# External stimuli response > pathogen > defense mechanisms > WRKY33-dependent plant immunity

Organism: Capsicum annuum
Source: MapMan bin assignment (PLAZA 5.0)

External stimuli response > pathogen > defense mechanisms > WRKY33-dependent plant immunity > transcription factor (WRKY33) (2):
- CAN.G1063.1
- CAN.G474.19

External stimuli response > pathogen > defense mechanisms > WRKY33-dependent plant immunity > WRKY33-activating protein (SIB) (4):
CAN.G1465.2, CAN.G134.10, CAN.G960.58, CAN.G1256.3

Identifier: 26.9.3.3
Parent bin: External stimuli response > pathogen > defense mechanisms
Child terms with annotated genes: External stimuli response > pathogen > defense mechanisms > WRKY33-dependent plant immunity > transcription factor (WRKY33) (2); External stimuli response > pathogen > defense mechanisms > WRKY33-dependent plant immunity > WRKY33-activating protein (SIB) (4)
